# Glycerolipid metabolism - Paraburkholderia megapolitana
KEGG pathway pmeg00561
Organism: Paraburkholderia megapolitana (Prokaryotes > Bacteria > Betaproteobacteria > Paraburkholderia)
Derived from the reference map by orthology, which does not show that the pathway is active here.
Class: Metabolism > Lipid metabolism

Acylglycerol degradation (module M00098, complete in this genome):
(1) Triacylglycerol => 1,2-Diacyl-sn-glycerol. Triacylglycerol + H2O <=> 1,2-Diacyl-sn-glycerol + Fatty acid (R02250, EC 3.1.1.3). Catalysed by triacylglycerol lipase: FNZ07_10785, FNZ07_25660.
(2) 1,2-Diacyl-sn-glycerol => 1-Acylglycerol. 1,2-Diacyl-sn-glycerol + H2O <=> 1-Acylglycerol + Fatty acid (R02687, EC 3.1.1.3). Catalysed by triacylglycerol lipase: FNZ07_10785, FNZ07_25660.
(3) 1-Acylglycerol => Glycerol. 1-Acylglycerol + H2O <=> Glycerol + Fatty acid (R01351, EC 3.1.1.23). Catalysed by acylglycerol lipase: FNZ07_27905.

Further reactions:
- 1-Acyl-sn-glycerol 3-phosphate => Phosphatidate. Phosphatidate + CoA <=> 1-Acyl-sn-glycerol 3-phosphate + Acyl-CoA (R02241, EC 2.3.1.51). Catalysed by 1-acyl-sn-glycerol-3-phosphate acyltransferase: FNZ07_18100, FNZ07_30435.
- Glycerol => sn-Glycerol 3-phosphate. ATP + Glycerol <=> ADP + sn-Glycerol 3-phosphate (R00847, EC 2.7.1.30). Catalysed by glycerol kinase: glpK (FNZ07_30350).
- Acyl phosphate + sn-Glycerol 3-phosphate => 1-Acyl-sn-glycerol 3-phosphate. Acyl phosphate + sn-Glycerol 3-phosphate <=> 1-Acyl-sn-glycerol 3-phosphate + Orthophosphate (R12241, EC 2.3.1.275). Catalysed by acyl phosphate:glycerol-3-phosphate acyltransferase: plsY (FNZ07_29660).
- 1,2-Diacyl-sn-glycerol => Phosphatidate. ATP + 1,2-Diacyl-sn-glycerol <=> ADP + Phosphatidate (R02240, EC 2.7.1.107). Catalysed by diacylglycerol kinase (ATP): FNZ07_19660.
- Digalactosyl-diacylglycerol => 1,2-Diacyl-3-beta-D-galactosyl-sn-glycerol. Digalactosyl-diacylglycerol + H2O <=> 1,2-Diacyl-3-beta-D-galactosyl-sn-glycerol + D-Galactose (R04470, EC 3.2.1.22). Catalysed by alpha-galactosidase: FNZ07_05100, FNZ07_11540, FNZ07_29550.
- 1,2-Diacyl-sn-glycerol => 1,2-Diacyl-3-alpha-D-glucosyl-sn-glycerol. UDP-glucose + 1,2-Diacyl-sn-glycerol <=> UDP + 1,2-Diacyl-3-alpha-D-glucosyl-sn-glycerol (R10850, EC 2.4.1.337). Catalysed by 1,2-diacylglycerol 3-alpha-glucosyltransferase/glucuronosyltransferase: FNZ07_19665.
- D-Glyceraldehyde <=> D-Glycerate. D-Glyceraldehyde + NAD+ + H2O <=> D-Glycerate + NADH + H+ (R01752, EC 1.2.1.3). Catalysed by aldehyde dehydrogenase (NAD+): FNZ07_02345, FNZ07_13335, FNZ07_16440, FNZ07_18880.
- D-Glycerate => 2-Phospho-D-glycerate. D-Glycerate + ATP <=> 2-Phospho-D-glycerate + ADP (R08572, EC 2.7.1.165). Catalysed by glycerate 2-kinase: FNZ07_22535.
- Glycerol <=> D-Glyceraldehyde. Glycerol + NADP+ <=> D-Glyceraldehyde + NADPH + H+ (R01041, EC 1.1.1.2). Catalysed by alcohol dehydrogenase (NADP+): FNZ07_20325; alcohol dehydrogenase (NADP+): FNZ07_10225.
- Acyl-[acyl-carrier protein] => Acyl phosphate. Acyl-[acyl-carrier protein] + Orthophosphate <=> Acyl phosphate + Acyl-carrier protein (R12240, EC 2.3.1.274). Catalysed by phosphate acyltransferase: plsX (FNZ07_27530).

Compounds on the reference map, across all species:
UDP-glucose; Acyl-CoA; sn-Glycerol 3-phosphate; D-Glucose 1-phosphate; Glycerone phosphate; Glycerol; Fatty acid; Acyl-[acyl-carrier protein]; Glycerone; 3-Phospho-D-glycerate; D-Glycerate; Phosphatidate; Triacylglycerol; D-Glyceraldehyde; 2-Phospho-D-glycerate; 1,2-Diacyl-sn-glycerol; 1-Acyl-sn-glycerol 3-phosphate; 3-Hydroxypropanal; 1-Acylglycerol; Acyl phosphate; Propane-1,3-diol; 1,2-Diacyl-3-beta-D-galactosyl-sn-glycerol; 3-D-Glucosyl-1,2-diacylglycerol; 2-Acyl-3-O-(beta-D-galactosyl)-sn-glycerol; 1,2-Diacyl-3-[3-(alpha-D-N-acetylneuraminyl)-beta-D-galactosyl]-sn-glycerol; 3-beta-D-Galactosyl-sn-glycerol; Digalactosyl-diacylglycerol; Acyl1-monogalactosyl-diacylglycerol; Diglucosyldiacylglycerol; Glycerophosphoglycoglycerolipid; Lipoteichoic acid; 1,2-Diacyl-3-alpha-D-glucosyl-sn-glycerol; alpha-Kojibiosyldiacylglycerol; UDP-6-sulfoquinovose; Sulfoquinovosyldiacylglycerol; Glycerophosphoglycoglycerolipid; Lipoteichoic acid; 1,2-Diacyl-3-O-[beta-D-galactosyl-(1->6)-beta-D-galactosyl]-sn-glycerol

Modules complete in this genome:
- Acylglycerol degradation (M00098)

Related pathways:
- Glycolysis / Gluconeogenesis; Fatty acid degradation; Glycerophospholipid metabolism
